Organism: Sphingomonas koreensis. Proteins placed by automatic annotation (unreviewed entries).

Member: molybdopterin synthase (EC 2.8.1.12). Genes: BRX40_14195 (A0A1L6JC89)
  2 [molybdopterin-synthase sulfur-carrier protein]-C-terminal-Gly-aminoethanethioate + cyclic pyranopterin phosphate + H2O = molybdopterin + 2 [molybdopterin-synthase sulfur-carrier protein]-C-terminal Gly-Gly + 2 H(+) [RHEA:26333]
Member: molybdopterin molybdotransferase (EC 2.10.1.1). Genes: BRX40_16925 (A0A1L6JD62), BRX40_10170 (A0A1L6JG90)
  adenylyl-molybdopterin + molybdate = Mo-molybdopterin + AMP + H(+) [RHEA:35047]
Member: GTP 3',8-cyclase (EC 4.1.99.22). Genes: moaA (BRX40_18530, A0A1L6JE18)
  GTP + AH2 + S-adenosyl-L-methionine = (8S)-3',8-cyclo-7,8-dihydroguanosine 5'-triphosphate + 5'-deoxyadenosine + L-methionine + A + H(+) [RHEA:49576]
Member: cyclic pyranopterin monophosphate synthase (EC 4.6.1.17). Genes: moaC (BRX40_10180, A0A1L6J9X7)
  (8S)-3',8-cyclo-7,8-dihydroguanosine 5'-triphosphate = cyclic pyranopterin phosphate + diphosphate [RHEA:49580]
Other members. Genes: BRX40_15320 (A0A1L6JCG5)

Pathway: molybdopterin biosynthesis (cofactor biosynthesis) in Sphingomonas koreensis.
